# SNAP25
Organism: Homo sapiens
Evidence: text mining, prediction, high-throughput screens or automatic expansion of pathway diagrams; not curated as such by hand
Identifier: P60880
Protein name: Synaptosomal-associated protein 25

Text-mined or predicted regulation:
1. POU4F1 (POU domain, class 4, transcription factor 1) induces transcription of SNAP25 [ExTRI, GEREDB; PMID 15021903, 7797590, 9037543, 9223099]
2. EWSR1 (RNA-binding protein EWS) induces transcription of SNAP25 [ExTRI; PMID 15021903]
3. FLI1 (Friend leukemia integration 1 transcription factor) induces transcription of SNAP25 [ExTRI; PMID 15021903]
4. HNF4A (Hepatocyte nuclear factor 4-alpha) induces transcription of SNAP25 [ExTRI, PAZAR, DoRothEA confidence D; PMID 18194215]
5. PGR (Progesterone receptor) induces transcription of SNAP25 [GEREDB; PMID 17595323]
6. POU2F2 (POU domain, class 2, transcription factor 2) induces transcription of SNAP25 [ExTRI, GEREDB; PMID 9427500]
7. POU4F2 (POU domain, class 4, transcription factor 2) induces transcription of SNAP25 [ExTRI; PMID 9223099]
8. REST (RE1-silencing transcription factor) represses transcription of SNAP25 [ENCODE-proximal, GEREDB; PMID 18385973]
9. STAT6 (Signal transducer and activator of transcription 6) induces transcription of SNAP25 [ExTRI; PMID 18194215]
10. TBP (TATA-box-binding protein) induces transcription of SNAP25 [ExTRI; PMID 10421633]
11. Transcription factors without a cited paper, each regulates transcription of SNAP25: ATF4, ELF3, HHEX, HNF1B, MEF2A, ZBTB11, ZNF197 [ReMap, DoRothEA confidence D]; CEBPA, CTCF, E2F1, E2F4, FOS, FOXA1, GATA2, PRDM14, SOX2, STAT1, TAL1, TFAP2C [PAZAR, DoRothEA confidence D]; EGR1 [HOCOMOCO, PAZAR, DoRothEA confidence C]